Urea cycle in Owenia fusiformis

Class: Nitrogen metabolism. Proteins placed by automatic annotation (unreviewed entries).

Sub-pathway: (N(omega)-L-arginino)succinate from L-aspartate and L-citrulline
Step 1 of 1: argininosuccinate synthase (EC 6.3.4.5). Genes: OFUS_LOCUS11686 (A0A8J1UHF6)
  L-citrulline + L-aspartate + ATP = 2-(N(omega)-L-arginino)succinate + AMP + diphosphate + H(+) [RHEA:10932]

Not placed at a step:
Other members. Genes: OFUS_LOCUS23724 (A0A8J1TBN4), OFUS_LOCUS11895 (A0A8J1U2A6)
